MapMan bin: RNA processing > RNA modification > RNA 5'-end processing > RNA 5'-end capping > mRNA cap methyltransferase
Species: Beta vulgaris subsp. vulgaris
Database: MapMan bin assignment (MapMan store resource 534)
Identifier: 16.2.1.1.2
Parent bin: RNA processing > RNA modification > RNA 5'-end processing > RNA 5'-end capping

Genes assigned to this bin (2):
- bv4_092430_jumq
- bv_010600_puhd
